NAD(+) biosynthesis in Corynebacterium glyciniphilum AJ 3170

Class: Cofactor biosynthesis. Proteins placed by automatic annotation (unreviewed entries).

Sub-pathway: nicotinate D-ribonucleotide from nicotinate
Step 1 of 1: nicotinate phosphoribosyltransferase (EC 6.3.4.21). Genes: pncB1 (CGLY_12360, X5DWC8)
  5-phospho-alpha-D-ribose 1-diphosphate + nicotinate + ATP + H2O = nicotinate beta-D-ribonucleotide + ADP + phosphate + diphosphate [RHEA:36163]

Sub-pathway: quinolinate from iminoaspartate
Step 1 of 1: quinolinate synthase (EC 2.5.1.72). Genes: nadA (CGLY_09605, X5ECP8)
  iminosuccinate + dihydroxyacetone phosphate = quinolinate + phosphate + 2 H2O + H(+) [RHEA:25888]

Sub-pathway: nicotinate D-ribonucleotide from quinolinate
Step 1 of 1: nicotinate-nucleotide diphosphorylase (carboxylating) (EC 2.4.2.19). Genes: nadC (CGLY_09600, X5EAE4)
  nicotinate beta-D-ribonucleotide + CO2 + diphosphate = quinolinate + 5-phospho-alpha-D-ribose 1-diphosphate + 2 H(+) [RHEA:12733]

Sub-pathway: deamido-NAD(+) from nicotinate D-ribonucleotide
Step 1 of 1: nicotinate-nucleotide adenylyltransferase (EC 2.7.7.18). Genes: nadD (CGLY_11395, X5DTX8)
  nicotinate beta-D-ribonucleotide + ATP + H(+) = deamido-NAD(+) + diphosphate [RHEA:22860]

Sub-pathway: NAD(+) from deamido-NAD(+) (L-Gln route)
Step 1 of 1: NAD(+) synthase (glutamine-hydrolyzing) (EC 6.3.5.1). Genes: nadE (CGLY_02430, X5DNQ4)
  deamido-NAD(+) + L-glutamine + ATP + H2O = L-glutamate + AMP + diphosphate + NAD(+) + H(+) [RHEA:24384]
